A KEGG organism pathway
Organism: Photorhabdus akhurstii (Prokaryotes > Bacteria > Enterobacteria > Photorhabdus)
Projected from a reference pathway through KEGG orthologs, so not all of it need apply to this organism.

Reaction sequence 1:
Step 1: L-Arginine => N2-Succinyl-L-arginine. Succinyl-CoA + L-Arginine <=> CoA + N2-Succinyl-L-arginine (R00832, EC 2.3.1.109). Catalysed by arginine N-succinyltransferase: B0X70_15940.
Step 2: N2-Succinyl-L-arginine => N2-Succinyl-L-ornithine. N2-Succinyl-L-arginine + 2 H2O <=> N2-Succinyl-L-ornithine + CO2 + 2 Ammonia (R04189, EC 3.5.3.23). Catalysed by succinylarginine dihydrolase: B0X70_15930.
Step 3: N2-Succinyl-L-ornithine => N-Succinyl-L-glutamate 5-semialdehyde. N2-Succinyl-L-ornithine + 2-Oxoglutarate <=> N-Succinyl-L-glutamate 5-semialdehyde + L-Glutamate (R04217, EC 2.6.1.81). Catalysed by succinylornithine aminotransferase: B0X70_15945.
Step 4: N-Succinyl-L-glutamate 5-semialdehyde => N-Succinyl-L-glutamate. N-Succinyl-L-glutamate 5-semialdehyde + NAD+ + H2O <=> N-Succinyl-L-glutamate + NADH + H+ (R05049, EC 1.2.1.71). Catalysed by succinylglutamic semialdehyde dehydrogenase: B0X70_15935.
Step 5: N-Succinyl-L-glutamate => L-Glutamate. N-Succinyl-L-glutamate + H2O <=> L-Glutamate + Succinate (R00411, EC 3.5.1.96). Catalysed by succinylglutamate desuccinylase: B0X70_15925.

Reaction sequence 2:
Step 1: L-Arginine => Agmatine. L-Arginine <=> Agmatine + CO2 (R00566, EC 4.1.1.19). Catalysed by arginine decarboxylase: B0X70_17110; arginine decarboxylase: B0X70_18550.
Step 2: Agmatine => Putrescine. Agmatine + H2O <=> Putrescine + Urea (R01157, EC 3.5.3.11). Catalysed by agmatinase: B0X70_18545.
Step 3: New starting compound: S-Adenosyl-L-methionine => S-Adenosylmethioninamine. S-Adenosyl-L-methionine + H+ <=> S-Adenosylmethioninamine + CO2 (R00178, EC 4.1.1.50). Catalysed by S-adenosylmethionine decarboxylase: B0X70_04635.
Step 4: S-Adenosylmethioninamine + Putrescine => Spermidine. S-Adenosylmethioninamine + Putrescine <=> 5'-Methylthioadenosine + Spermidine (R01920, EC 2.5.1.16). Catalysed by spermidine synthase: B0X70_04640.

Reaction sequence 3:
Step 1: L-Glutamate => L-Glutamyl 5-phosphate. ATP + L-Glutamate <=> ADP + L-Glutamyl 5-phosphate (R00239, EC 2.7.2.11). Catalysed by glutamate 5-kinase: B0X70_06290.
Step 2: L-Glutamyl 5-phosphate => L-Glutamate 5-semialdehyde. L-Glutamate 5-semialdehyde + Orthophosphate + NADP+ <=> L-Glutamyl 5-phosphate + NADPH + H+ (R03313, EC 1.2.1.41). Catalysed by glutamate-5-semialdehyde dehydrogenase: B0X70_06295.
Step 3: L-Glutamate 5-semialdehyde <=> (S)-1-Pyrroline-5-carboxylate. L-Glutamate 5-semialdehyde <=> (S)-1-Pyrroline-5-carboxylate + H2O (R03314). Non-enzymatic.
Step 4: (S)-1-Pyrroline-5-carboxylate <=> L-Proline. L-Proline + NADP+ <=> (S)-1-Pyrroline-5-carboxylate + NADPH + H+ (R01251, EC 1.5.1.2). Catalysed by pyrroline-5-carboxylate reductase: B0X70_05945.

Reaction sequence 4:
Step 1: L-Proline => (S)-1-Pyrroline-5-carboxylate. L-Proline + Quinone <=> (S)-1-Pyrroline-5-carboxylate + Hydroquinone (R01253, EC 1.5.5.2). Catalysed by RHH-type transcriptional regulator, proline utilization regulon repressor / proline dehydrogenase / delta 1-pyrroline-5-carboxylate dehydrogenase: putA (B0X70_10080).
Step 2: (S)-1-Pyrroline-5-carboxylate <=> L-Glutamate 5-semialdehyde. L-Glutamate 5-semialdehyde <=> (S)-1-Pyrroline-5-carboxylate + H2O (R03314). Non-enzymatic.
Step 3: L-Glutamate 5-semialdehyde => L-Glutamate. L-Glutamate 5-semialdehyde + NADP+ + H2O <=> L-Glutamate + NADPH + H+ (R13148, EC 1.2.1.88). Catalysed by RHH-type transcriptional regulator, proline utilization regulon repressor / proline dehydrogenase / delta 1-pyrroline-5-carboxylate dehydrogenase: putA.

Reaction sequence 5 (genes listed for only part of it):
Step 1: L-Arginine => L-Ornithine. L-Arginine + H2O <=> L-Ornithine + Urea (R00551, EC 3.5.3.1). Catalysed by arginase: B0X70_02195. Alternatively: L-Arginine + 2 H2O <=> L-Ornithine + CO2 + 2 Ammonia (R13308, EC 3.5.3.27). Catalysed by arginine dihydrolase: B0X70_23010.
Step 2: L-Ornithine => Putrescine. Reaction R00670. No gene is listed for this step.

Further reactions:
- N4-Acetylaminobutanal => 4-Acetamidobutanoate. N4-Acetylaminobutanal + NAD+ + H2O <=> 4-Acetamidobutanoate + NADH + H+ (R05050, EC 1.2.1.3). Catalysed by aldehyde dehydrogenase (NAD+): B0X70_18620.
- gamma-L-Glutamylputrescine => gamma-Glutamyl-gamma-aminobutyraldehyde. gamma-L-Glutamylputrescine + H2O + Oxygen <=> gamma-Glutamyl-gamma-aminobutyraldehyde + Ammonia + Hydrogen peroxide (R07415, EC 1.4.3.-). Catalysed by gamma-glutamylputrescine oxidase: B0X70_02900, B0X70_12055.
- L-Arginine <=> Guanidinoacetate. L-Arginine + Glycine <=> L-Ornithine + Guanidinoacetate (R00565, EC 2.1.4.1). Catalysed by glycine amidinotransferase: B0X70_00665.
- (S)-1-Pyrroline-5-carboxylate <=> L-Proline. L-Proline + NAD+ <=> (S)-1-Pyrroline-5-carboxylate + NADH + H+ (R01248, EC 1.5.1.2). Catalysed by pyrroline-5-carboxylate reductase: B0X70_05945.
- 4-Guanidinobutanamide => 4-Guanidinobutanoate. 4-Guanidinobutanamide + H2O <=> 4-Guanidinobutanoate + Ammonia (R03180, EC 3.5.1.4). Catalysed by amidase: B0X70_11800.
- 4-Aminobutanoate => 4-Guanidinobutanoate. L-Arginine + 4-Aminobutanoate <=> L-Ornithine + 4-Guanidinobutanoate (R01989, EC 2.1.4.1). Catalysed by glycine amidinotransferase: B0X70_00665.
- 4-Aminobutyraldehyde => 4-Aminobutanoate. 4-Aminobutyraldehyde + NADP+ + H2O <=> 4-Aminobutanoate + NADPH + H+ (R01986, EC 1.2.1.3). Catalysed by aldehyde dehydrogenase (NAD+): B0X70_18620.
- 4-Aminobutyraldehyde => 4-Aminobutanoate. 4-Aminobutyraldehyde + NAD+ + H2O <=> 4-Aminobutanoate + NADH + H+ (R02549, EC 1.2.1.3). Catalysed by aldehyde dehydrogenase (NAD+): B0X70_18620.
- Putrescine => N-Acetylputrescine. Acetyl-CoA + Putrescine <=> CoA + N-Acetylputrescine (R01154, EC 2.3.1.57). Catalysed by diamine N-acetyltransferase: B0X70_08085, B0X70_14060.
- Creatinine <=> Creatine. Creatinine + H2O <=> Creatine (R01884, EC 3.5.2.10). Catalysed by creatinine amidohydrolase: B0X70_19545.
- L-Glutamate 5-semialdehyde => L-Glutamate. L-Glutamate 5-semialdehyde + NAD+ + H2O <=> L-Glutamate + NADH + H+ (R00245, EC 1.2.1.88). Catalysed by RHH-type transcriptional regulator, proline utilization regulon repressor / proline dehydrogenase / delta 1-pyrroline-5-carboxylate dehydrogenase: putA.
- (S)-1-Pyrroline-5-carboxylate => L-Glutamate. (S)-1-Pyrroline-5-carboxylate + NAD+ + 2 H2O <=> L-Glutamate + NADH + H+ (R00707, EC 1.2.1.88). Catalysed by RHH-type transcriptional regulator, proline utilization regulon repressor / proline dehydrogenase / delta 1-pyrroline-5-carboxylate dehydrogenase: putA.
- L-1-Pyrroline-3-hydroxy-5-carboxylate => Hydroxyproline. Hydroxyproline + NAD+ <=> L-1-Pyrroline-3-hydroxy-5-carboxylate + NADH + H+ (R03291, EC 1.5.1.2). Catalysed by pyrroline-5-carboxylate reductase: B0X70_05945.
- L-1-Pyrroline-3-hydroxy-5-carboxylate => Hydroxyproline. Hydroxyproline + NADP+ <=> L-1-Pyrroline-3-hydroxy-5-carboxylate + NADPH + H+ (R03293, EC 1.5.1.2). Catalysed by pyrroline-5-carboxylate reductase: B0X70_05945.
- L-4-Hydroxyglutamate semialdehyde => L-erythro-4-Hydroxyglutamate. L-erythro-4-Hydroxyglutamate + NADH + H+ <=> L-4-Hydroxyglutamate semialdehyde + NAD+ + H2O (R05051, EC 1.2.1.88). Catalysed by RHH-type transcriptional regulator, proline utilization regulon repressor / proline dehydrogenase / delta 1-pyrroline-5-carboxylate dehydrogenase: putA.
- L-erythro-4-Hydroxyglutamate => (4R)-4-Hydroxy-2-oxoglutarate. L-erythro-4-Hydroxyglutamate + 2-Oxoglutarate <=> (4R)-4-Hydroxy-2-oxoglutarate + L-Glutamate (R05052, EC 2.6.1.1). Catalysed by aspartate aminotransferase: B0X70_08965.
- L-1-Pyrroline-3-hydroxy-5-carboxylate => L-erythro-4-Hydroxyglutamate. L-1-Pyrroline-3-hydroxy-5-carboxylate + NAD+ + 2 H2O <=> L-erythro-4-Hydroxyglutamate + NADH + H+ (R04444, EC 1.2.1.88). Catalysed by RHH-type transcriptional regulator, proline utilization regulon repressor / proline dehydrogenase / delta 1-pyrroline-5-carboxylate dehydrogenase: putA.
- L-1-Pyrroline-3-hydroxy-5-carboxylate => L-erythro-4-Hydroxyglutamate. L-1-Pyrroline-3-hydroxy-5-carboxylate + NADP+ + 2 H2O <=> L-erythro-4-Hydroxyglutamate + NADPH + H+ (R04445, EC 1.2.1.88). Catalysed by RHH-type transcriptional regulator, proline utilization regulon repressor / proline dehydrogenase / delta 1-pyrroline-5-carboxylate dehydrogenase: putA.
- Peptide => L-Proline. Peptide + H2O <=> L-Proline + Peptide (R00135, EC 3.4.11.5). Catalysed by proline iminopeptidase: B0X70_13720.

This pathway is Arginine and proline metabolism - Photorhabdus akhurstii.
KEGG pathway pakh00330
Class: Metabolism > Amino acid metabolism

Modules complete in this genome:
- Polyamine biosynthesis, arginine => agmatine => putrescine => spermidine (M00133)
- Proline biosynthesis, glutamate => proline (M00015)
- Arginine succinyltransferase pathway, arginine => glutamate (M00879)
- Proline degradation, proline => glutamate (M00970)
